Organism: Ananas comosus
Source: MapMan bin assignment (PLAZA 5.0)

Subgroup 1 (6):
- Aco015123
- Aco016257
- LOC109716444 (B-box zinc finger protein 22)
- LOC109723522 (B-box zinc finger protein 24)
- Aco013131
- LOC109723564 (B-box zinc finger protein 22-like)

Subgroup 2 (8):
LOC109712916, Aco006513, Aco000055, LOC109718551, LOC109711724, LOC109724875, LOC109711285, Aco026137

GATA trancription families (19):
- Aco000199
- Aco005182
- Aco005381
- Aco005438
- Aco005745
- Aco006191
- Aco006990
- Aco011713
- Aco012921
- LOC109707505 (GATA transcription factor 26-like)
- LOC109708195 (GATA transcription factor 5-like)
- LOC109712010 (GATA transcription factor 17-like)
- LOC109712922 (GATA transcription factor 18-like)
- LOC109713990 (GATA transcription factor 26)
- LOC109715954 (GATA transcription factor 21-like)
- LOC109718611 (GATA transcription factor 16-like)
- LOC109722028 (GATA transcription factor 12)
- LOC109724977 (GATA transcription factor 17-like)
- LOC109729067 (GATA transcription factor 8-like)

Subgroup 4 (8):
- LOC109721724 (protein DROOPING LEAF)
- Aco007606
- Aco008751
- Aco028479
- Aco005138
- LOC109708435 (axial regulator YABBY 5-like)
- LOC109708019 (protein YABBY 4-like)
- Aco026269

Subgroup 5 (26):
- Aco001456
- LOC109714023 (dof zinc finger protein DOF1.8-like)
- LOC109710037 (dof zinc finger protein DOF5.6-like)
- Aco011022
- Aco024331
- LOC109725761 (cyclic dof factor 1-like)
- LOC109722585 (cyclic dof factor 1-like)
- LOC109724222 (cyclic dof factor 1-like)
- Aco018256
- Aco017970
- Aco015586
- LOC109719193 (dof zinc finger protein DOF2.4-like)
- LOC109713522 (dof zinc finger protein DOF3.7-like)
- LOC109714924 (dof zinc finger protein DOF1.4)
- LOC109728436 (dof zinc finger protein PBF-like)
- Aco010532
- Aco008560
- LOC109719025 (dof zinc finger protein DOF2.1-like)
- LOC109713709 (dof zinc finger protein DOF5.3-like)
- Aco030448
- LOC109729014 (dof zinc finger protein DOF1.1-like)
- LOC109720514 (cyclic dof factor 1-like)
- Aco018092
- Aco031278
- Aco020828
- LOC109713121 (dof zinc finger protein DOF1.1-like)

MapMan bin: RNA biosynthesis > transcriptional regulation > C2C2 transcription factor superfamily
Identifier: 15.5.1
Parent bin: RNA biosynthesis > transcriptional regulation
Child terms with annotated genes: RNA biosynthesis > transcriptional regulation > C2C2 transcription factor superfamily > transcription factor (BBX-DBB) (6); RNA biosynthesis > transcriptional regulation > C2C2 transcription factor superfamily > transcription factor (BBX-CO) (8); RNA biosynthesis > transcriptional regulation > C2C2 transcription factor superfamily > GATA trancription factor families (19); RNA biosynthesis > transcriptional regulation > C2C2 transcription factor superfamily > transcription factor (YABBY) (8); RNA biosynthesis > transcriptional regulation > C2C2 transcription factor superfamily > transcription factor (DOF) (26)
